# Methane metabolism - Phyllobacterium pellucidum
KEGG pathway pped00680
Organism: Phyllobacterium pellucidum (Prokaryotes > Bacteria > Alphaproteobacteria > Phyllobacterium)
The steps and any description are KEGG's general ones. This genome's genes are matched to them by orthology.
Only part of this genome's gene assignments is listed here.
Class: Metabolism > Energy metabolism

Serine biosynthesis, glycerate-3P => serine (module M00020, partly present):
Step 1: 3-Phospho-D-glycerate => 3-Phosphonooxypyruvate. 3-Phospho-D-glycerate + NAD+ <=> 3-Phosphonooxypyruvate + NADH + H+ (R01513, EC 1.1.1.95). Catalysed by D-3-phosphoglycerate dehydrogenase / 2-oxoglutarate reductase: serA (LLE51_000720).
Step 2: 3-Phosphonooxypyruvate => O-Phospho-L-serine. Reaction R04173.
Step 3: O-Phospho-L-serine => L-Serine. O-Phospho-L-serine + H2O <=> L-Serine + Orthophosphate (R00582, EC 3.1.3.3). Catalysed by phosphoserine phosphatase: serB (LLE51_014310).

Further reactions:
- 2-Phospho-D-glycerate <=> Phosphoenolpyruvate. 2-Phospho-D-glycerate <=> Phosphoenolpyruvate + H2O (R00658, EC 4.2.1.11). Catalysed by enolase 1/2/3: eno (LLE51_010575).
- Oxaloacetate => (S)-Malate. (S)-Malate + NAD+ <=> Oxaloacetate + NADH + H+ (R00342, EC 1.1.1.37). Catalysed by malate dehydrogenase: mdh (LLE51_002265).
- Acetate <=> Acetyl-CoA. ATP + Acetate + CoA <=> AMP + Diphosphate + Acetyl-CoA (R00235, EC 6.2.1.1). Catalysed by acetyl-CoA synthetase: acs (LLE51_001810).
- (2R)-3-Sulfolactate => 3-Sulfopyruvate. (2R)-3-Sulfolactate + NAD+ <=> 3-Sulfopyruvate + NADH + H+ (R07136, EC 1.1.1.37). Catalysed by malate dehydrogenase: mdh.
- D-Fructose 1,6-bisphosphate => D-Fructose 6-phosphate. D-Fructose 1,6-bisphosphate + H2O <=> D-Fructose 6-phosphate + Orthophosphate (R00762, EC 3.1.3.11). Catalysed by fructose-1,6-bisphosphatase II / sedoheptulose-1,7-bisphosphatase: glpX (LLE51_012215).
- Formate => CO2. Formate + NAD+ <=> H+ + CO2 + NADH (R00519, EC 1.17.1.9). Catalysed by formate dehydrogenase major subunit: fdhF (LLE51_006700).
- S-Formylglutathione => Formate. S-Formylglutathione + H2O <=> Formate + Glutathione (R00527, EC 3.1.2.12). Catalysed by S-formylglutathione hydrolase: fghA (LLE51_004340).
- N-Methyl-L-glutamate => Formaldehyde. N-Methyl-L-glutamate + Acceptor + H2O <=> L-Glutamate + Formaldehyde + Reduced acceptor (R00609, EC 1.5.99.5). Catalysed by methylglutamate dehydrogenase subunit C: LLE51_014100.
